Gluconeogenesis in Methylophilales bacterium MBRS-H7

Class: Carbohydrate biosynthesis. Proteins placed by automatic annotation (unreviewed entries).

Member: pyruvate, water dikinase (EC 2.7.9.2). Genes: VI33_06750 (A0A0H4JDJ2)
  pyruvate + ATP + H2O = phosphoenolpyruvate + AMP + phosphate + 2 H(+) [RHEA:11364]
Member: glucose-6-phosphate isomerase (EC 5.3.1.9). Genes: pgi (VI33_06930, A0A0H4IZI2)
  alpha-D-glucose 6-phosphate = beta-D-fructose 6-phosphate [RHEA:11816]
Member: triose-phosphate isomerase (EC 5.3.1.1). Genes: VI33_05735 (A0A0H4J070)
  D-glyceraldehyde 3-phosphate = dihydroxyacetone phosphate [RHEA:18585]
